Organism: Hoyosella altamirensis. Proteins placed by automatic annotation (unreviewed entries).

Sub-pathway: 2-amino-4-hydroxy-6-hydroxymethyl-7,8-dihydropteridine diphosphate from 7,8-dihydroneopterin triphosphate
Step 3 of 4: dihydroneopterin aldolase (EC 4.1.2.25); 7,8-dihydroneopterin oxygenase (EC 1.13.11.81). Genes: FHU29_002234 (A0A839RM23)
  7,8-dihydroneopterin = 6-hydroxymethyl-7,8-dihydropterin + glycolaldehyde [RHEA:10540]
  7,8-dihydroneopterin + O2 = 7,8-dihydroxanthopterin + glycolaldehyde + formate + H(+) [RHEA:45332]
Step 4 of 4: 2-amino-4-hydroxy-6-hydroxymethyldihydropteridine diphosphokinase (EC 2.7.6.3). Genes: FHU29_002233 (A0A839RNR3)
  6-hydroxymethyl-7,8-dihydropterin + ATP = (7,8-dihydropterin-6-yl)methyl diphosphate + AMP + H(+) [RHEA:11412]

Sub-pathway: 7,8-dihydrofolate from 2-amino-4-hydroxy-6-hydroxymethyl-7,8-dihydropteridine diphosphate and 4-aminobenzoate
Step 1 of 2: dihydropteroate synthase (EC 2.5.1.15). Genes: FHU29_003680 (A0A839RTS0)
  (7,8-dihydropterin-6-yl)methyl diphosphate + 4-aminobenzoate = 7,8-dihydropteroate + diphosphate [RHEA:19949]

Sub-pathway: 5,6,7,8-tetrahydrofolate from 7,8-dihydrofolate
Step 1 of 1: dihydrofolate reductase (EC 1.5.1.3). Genes: FHU29_000231 (A0A839RHD4)
  (6S)-5,6,7,8-tetrahydrofolate + NADP(+) = 7,8-dihydrofolate + NADPH + H(+) [RHEA:15009]

Pathway: tetrahydrofolate biosynthesis (cofactor biosynthesis) in Hoyosella altamirensis.
